L-arginine degradation via ADI pathway in Virgisporangium ochraceum

Class: Amino-acid degradation. Proteins placed by automatic annotation (unreviewed entries).

Sub-pathway: carbamoyl phosphate from L-arginine
Step 1 of 2: arginine deiminase (EC 3.5.3.6). Genes: arcA (Voc01_009940, A0A8J3ZL50)
  L-arginine + H2O = L-citrulline + NH4(+) [RHEA:19597]
